A KEGG organism pathway
Organism: Felis catus (domestic cat) (Eukaryotes > Animals > Mammals > Carnivora)
Genes are placed on KEGG's reference pathway by orthology. The organism may not use every step.

Reaction sequence 1
Step 1: L-Lysine => N6-(L-1,3-Dicarboxypropyl)-L-lysine. N6-(L-1,3-Dicarboxypropyl)-L-lysine + NADP+ + H2O <=> L-Lysine + 2-Oxoglutarate + NADPH + H+ (R00716, EC 1.5.1.8). Catalysed by alpha-aminoadipic semialdehyde synthase: AASS (101091272).
Step 2: N6-(L-1,3-Dicarboxypropyl)-L-lysine <=> L-2-Aminoadipate 6-semialdehyde. N6-(L-1,3-Dicarboxypropyl)-L-lysine + NAD+ + H2O <=> L-Glutamate + L-2-Aminoadipate 6-semialdehyde + NADH + H+ (R02313, EC 1.5.1.9). Catalysed by alpha-aminoadipic semialdehyde synthase: AASS.
Step 3: L-2-Aminoadipate 6-semialdehyde => L-2-Aminoadipate. L-2-Aminoadipate 6-semialdehyde + NAD+ + H2O <=> L-2-Aminoadipate + NADH + H+ (R03102, EC 1.2.1.31). Catalysed by aldehyde dehydrogenase family 7 member A1: ALDH7A1 (101086623). Alternatively: L-2-Aminoadipate 6-semialdehyde + NADP+ + H2O <=> L-2-Aminoadipate + NADPH + H+ (R03103, EC 1.2.1.31). Catalysed by aldehyde dehydrogenase family 7 member A1: ALDH7A1.
Step 4: L-2-Aminoadipate <=> 2-Oxoadipate. L-2-Aminoadipate + 2-Oxoglutarate <=> 2-Oxoadipate + L-Glutamate (R01939, EC 2.6.1.39). Catalysed by kynurenine/2-aminoadipate aminotransferase: AADAT (101091616).
Step 5: 2-Oxoadipate + Enzyme N6-(lipoyl)lysine => [Dihydrolipoyllysine-residue succinyltransferase] S-glutaryldihydrolipoyllysine. 2-Oxoadipate + Enzyme N6-(lipoyl)lysine <=> [Dihydrolipoyllysine-residue succinyltransferase] S-glutaryldihydrolipoyllysine + CO2 (R01940, EC 1.2.4.-). Catalysed by 2-oxoadipate dehydrogenase E1 component: DHTKD1 (101086155). Alternatively: 2-Oxoadipate + Thiamin diphosphate <=> 4-Carboxy-1-hydroxybutyryl-ThPP + CO2 (R13166, EC 1.2.4.-). Catalysed by 2-oxoadipate dehydrogenase E1 component: DHTKD1. Then: 4-Carboxy-1-hydroxybutyryl-ThPP + Enzyme N6-(lipoyl)lysine <=> [Dihydrolipoyllysine-residue succinyltransferase] S-glutaryldihydrolipoyllysine + Thiamin diphosphate (R13167, EC 1.2.4.-). Catalysed by 2-oxoadipate dehydrogenase E1 component: DHTKD1.
Step 6: [Dihydrolipoyllysine-residue succinyltransferase] S-glutaryldihydrolipoyllysine => Glutaryl-CoA. Glutaryl-CoA + Enzyme N6-(dihydrolipoyl)lysine <=> CoA + [Dihydrolipoyllysine-residue succinyltransferase] S-glutaryldihydrolipoyllysine (R02571, EC 2.3.1.61). Catalysed by 2-oxoglutarate dehydrogenase E2 component (dihydrolipoamide succinyltransferase): DLST (101095266).
  Alternative to steps 5-6: 2-Oxoadipate => Glutaryl-CoA. 2-Oxoadipate + CoA + NAD+ <=> Glutaryl-CoA + CO2 + NADH + H+ (R01933, EC 1.2.1.-). Catalysed by dihydrolipoyl dehydrogenase: DLD (101094004); 2-oxoglutarate dehydrogenase E2 component (dihydrolipoamide succinyltransferase): DLST; 2-oxoadipate dehydrogenase E1 component: DHTKD1.
Step 7: New starting compound: Enzyme N6-(dihydrolipoyl)lysine => Enzyme N6-(lipoyl)lysine. Enzyme N6-(dihydrolipoyl)lysine + NAD+ <=> Enzyme N6-(lipoyl)lysine + NADH + H+ (R07618, EC 1.8.1.4). Catalysed by dihydrolipoyl dehydrogenase: DLD.
Step 8: From the product of step 6: Glutaryl-CoA => Crotonoyl-CoA. Glutaryl-CoA + Electron-transferring flavoprotein <=> Crotonoyl-CoA + Reduced electron-transferring flavoprotein + CO2 (R02488, EC 1.3.8.6). Catalysed by glutaryl-CoA dehydrogenase: GCDH (101086880).
Step 9: Crotonoyl-CoA => (S)-3-Hydroxybutanoyl-CoA. (S)-3-Hydroxybutanoyl-CoA <=> Crotonoyl-CoA + H2O (R03026, EC 4.2.1.17). Catalysed by enoyl-CoA hydratase: ECHS1 (101089898); enoyl-CoA hydratase / 3-hydroxyacyl-CoA dehydrogenase / 3,2-trans-enoyl-CoA isomerase: EHHADH (101083876); enoyl-CoA hydratase / long-chain 3-hydroxyacyl-CoA dehydrogenase: HADHA (101084701).
Step 10: (S)-3-Hydroxybutanoyl-CoA <=> Acetoacetyl-CoA. (S)-3-Hydroxybutanoyl-CoA + NAD+ <=> Acetoacetyl-CoA + NADH + H+ (R01975, EC 1.1.1.35). Catalysed by 3-hydroxyacyl-CoA dehydrogenase: HADH (101088327); enoyl-CoA hydratase / 3-hydroxyacyl-CoA dehydrogenase / 3,2-trans-enoyl-CoA isomerase: EHHADH.

Further reactions
  Acetoacetyl-CoA => Acetyl-CoA. 2 Acetyl-CoA <=> CoA + Acetoacetyl-CoA (R00238, EC 2.3.1.9). Catalysed by acetyl-CoA C-acetyltransferase: ACAT1 (101088778), ACAT2 (101093863).
  L-Pipecolate => (S)-2,3,4,5-Tetrahydropyridine-2-carboxylate. L-Pipecolate + Oxygen <=> (S)-2,3,4,5-Tetrahydropyridine-2-carboxylate + Hydrogen peroxide (R02204, EC 1.5.3.7). Catalysed by sarcosine oxidase / L-pipecolate oxidase: PIPOX (101094711).
  Protein lysine => Procollagen 5-hydroxy-L-lysine. Protein lysine + 2-Oxoglutarate + Oxygen <=> Procollagen 5-hydroxy-L-lysine + Succinate + CO2 (R03376, EC 1.14.11.4). Catalysed by procollagen-lysine,2-oxoglutarate 5-dioxygenase 1: PLOD1 (101100822); procollagen-lysine,2-oxoglutarate 5-dioxygenase 2: PLOD2 (101085741); lysyl hydroxylase/galactosyltransferase/glucosyltransferase: PLOD3 (101089668).
  Procollagen 5-hydroxy-L-lysine => 5-(D-Galactosyloxy)-L-lysine-procollagen. UDP-alpha-D-galactose + Procollagen 5-hydroxy-L-lysine <=> UDP + 5-(D-Galactosyloxy)-L-lysine-procollagen (R03380, EC 2.4.1.50). Catalysed by collagen beta-1,O-galactosyltransferase: COLGALT2 (101087701), COLGALT1 (101091350); lysyl hydroxylase/galactosyltransferase/glucosyltransferase: PLOD3.
  L-Hydroxylysine => 5-Phosphooxy-L-lysine. GTP + L-Hydroxylysine <=> GDP + 5-Phosphooxy-L-lysine (R03378, EC 2.7.1.81). Catalysed by hydroxylysine kinase: HYKK (101085212).
  5-Phosphooxy-L-lysine => L-2-Aminoadipate 6-semialdehyde. 5-Phosphooxy-L-lysine + H2O <=> L-2-Aminoadipate 6-semialdehyde + Ammonia + Orthophosphate (R10270, EC 4.2.3.134). Catalysed by 5-phosphonooxy-L-lysine phospho-lyase: PHYKPL (101098679).
  Protein lysine => Protein N6-methyl-L-lysine. Protein lysine + S-Adenosyl-L-methionine <=> Protein N6-methyl-L-lysine + S-Adenosyl-L-homocysteine (R03875, EC 2.1.1.354, 2.1.1.355, 2.1.1.356, 2.1.1.357, 2.1.1.359, 2.1.1.360, 2.1.1.361, 2.1.1.364, 2.1.1.367, 2.1.1.370, 2.1.1.371, 2.1.1.60). Catalysed by [histone H3]-lysine9 N-methyltransferase (ecotropic virus integration site 1 protein): MECOM (101088775); [histone H3]-lysine4 N-trimethyltransferase ASH1L: ASH1L (101086114); [histone H3]-lysine4 N-trimethyltransferase MLL1: KMT2A (101090288); [histone H3]-lysine4 N-trimethyltransferase MLL2: KMT2D (101095268); [histone H3]-lysine4 N-trimethyltransferase MLL3: KMT2C (101084095); [histone H3]-lysine4 N-trimethyltransferase MLL5: KMT2E (101084945); [histone H3]-lysine9 N-trimethyltransferase SUV39H: SUV39H1 (101083571), SUV39H2 (101099218); [histone H3]-lysine9 N-trimethyltransferase EHMT: EHMT1 (101087111), EHMT2 (101091940); [histone H3]-lysine4 N-trimethyltransferase SETD1: SETD1A (101091070), SETD1B (101096419); [histone H3]-lysine36 N-trimethyltransferase: SETD2 (101085029); [histone H3]-lysine36 N-dimethyltransferase NSD2: NSD2 (101083169); [histone H3]-lysine4 N-dimethyltransferase / [histone H3]-lysine27 N-dimethyltransferase: NSD3 (101086901); [histone H3]-lysine4/36 N-trimethyltransferase SMYD: SMYD1 (101095247), SMYD2 (101081435), SMYD3 (101089231); [histone H3]-lysine79 N-trimethyltransferase: DOT1L (101101194); [histone H4]-lysine20 N-methyltransferase SETD8: 111557363, KMT5A (101086008); [histone H3]-lysine27 N-trimethyltransferase EZH2: EZH2 (101087309); [histone H3]-lysine4 N-methyltransferase: SETD7 (101091191); [histone H3]-lysine9 N-trimethyltransferase PRDM2: PRDM2 (101082169); [histone H3]-lysine36 N-dimethyltransferase SETMAR: 101088560; [histone H3]-lysine4 N-trimethyltransferase MLL4: KMT2B (101098760); [histone H3]-lysine36 N-dimethyltransferase NSD1: NSD1 (101100618); [histone H3]-lysine27 N-trimethyltransferase EZH1: EZH1 (101099602); calmodulin-lysine N-methyltransferase: CAMKMT (101100045); [histone H4]-lysine20 N-methyltransferase PRDM6: PRDM6 (101084511); [histone H3]-lysine4 N-trimethyltransferase PRDM7/9: PRDM7 (101085009); [histone H3]-lysine9 N-methyltransferase: PRDM16 (101090880).
  Protein N6-methyl-L-lysine => Protein N6,N6-dimethyl-L-lysine. S-Adenosyl-L-methionine + Protein N6-methyl-L-lysine <=> S-Adenosyl-L-homocysteine + Protein N6,N6-dimethyl-L-lysine (R04866, EC 2.1.1.354, 2.1.1.355, 2.1.1.356, 2.1.1.357, 2.1.1.359, 2.1.1.360, 2.1.1.362, 2.1.1.370, 2.1.1.371, 2.1.1.60). Catalysed by [histone H3]-lysine4 N-trimethyltransferase ASH1L: ASH1L; [histone H3]-lysine4 N-trimethyltransferase MLL1: KMT2A; [histone H3]-lysine4 N-trimethyltransferase MLL2: KMT2D; [histone H3]-lysine4 N-trimethyltransferase MLL3: KMT2C; [histone H3]-lysine4 N-trimethyltransferase MLL5: KMT2E; [histone H3]-lysine9 N-trimethyltransferase SUV39H: SUV39H1, SUV39H2; [histone H3]-lysine9 N-trimethyltransferase EHMT: EHMT1, EHMT2; [histone H3]-lysine4 N-trimethyltransferase SETD1: SETD1A, SETD1B; [histone H3]-lysine36 N-trimethyltransferase: SETD2; [histone H3]-lysine36 N-dimethyltransferase NSD2: NSD2; [histone H3]-lysine4 N-dimethyltransferase / [histone H3]-lysine27 N-dimethyltransferase: NSD3; [histone H3]-lysine4/36 N-trimethyltransferase SMYD: SMYD1, SMYD2, SMYD3; [histone H3]-lysine79 N-trimethyltransferase: DOT1L; [histone H4]-N-methyl-L-lysine20 N-methyltransferase: KMT5B (101094702), KMT5C (101091322); [histone H3]-lysine27 N-trimethyltransferase EZH2: EZH2; [histone H3]-lysine9 N-trimethyltransferase PRDM2: PRDM2; [histone H3]-lysine36 N-dimethyltransferase SETMAR: 101088560; [histone H3]-lysine4 N-trimethyltransferase MLL4: KMT2B; [histone H3]-lysine36 N-dimethyltransferase NSD1: NSD1; [histone H3]-lysine27 N-trimethyltransferase EZH1: EZH1; calmodulin-lysine N-methyltransferase: CAMKMT; [histone H3]-lysine4 N-trimethyltransferase PRDM7/9: PRDM7.
  Protein N6,N6-dimethyl-L-lysine => Protein N6,N6,N6-trimethyl-L-lysine. S-Adenosyl-L-methionine + Protein N6,N6-dimethyl-L-lysine <=> S-Adenosyl-L-homocysteine + Protein N6,N6,N6-trimethyl-L-lysine (R04867, EC 2.1.1.354, 2.1.1.355, 2.1.1.356, 2.1.1.359, 2.1.1.360, 2.1.1.366, 2.1.1.60). Catalysed by [histone H3]-lysine4 N-trimethyltransferase ASH1L: ASH1L; [histone H3]-lysine4 N-trimethyltransferase MLL1: KMT2A; [histone H3]-lysine4 N-trimethyltransferase MLL2: KMT2D; [histone H3]-lysine4 N-trimethyltransferase MLL3: KMT2C; [histone H3]-lysine4 N-trimethyltransferase MLL5: KMT2E; [histone H3]-lysine9 N-trimethyltransferase SUV39H: SUV39H1, SUV39H2; [histone H3]-lysine9 N-trimethyltransferase EHMT: EHMT1, EHMT2; [histone H3]-N6,N6-dimethyl-lysine9 N-methyltransferase: SETDB1 (101094118); [histone H3]-lysine4 N-trimethyltransferase SETD1: SETD1A, SETD1B; [histone H3]-lysine36 N-trimethyltransferase: SETD2; [histone H3]-lysine36 N-dimethyltransferase NSD2: NSD2; [histone H3]-lysine4 N-dimethyltransferase / [histone H3]-lysine27 N-dimethyltransferase: NSD3; [histone H3]-lysine4/36 N-trimethyltransferase SMYD: SMYD1, SMYD2, SMYD3; [histone H3]-lysine79 N-trimethyltransferase: DOT1L; [histone H3]-lysine27 N-trimethyltransferase EZH2: EZH2; [histone H3]-lysine9 N-trimethyltransferase PRDM2: PRDM2; [histone H3]-lysine4 N-trimethyltransferase MLL4: KMT2B; [histone H3]-lysine36 N-dimethyltransferase NSD1: NSD1; [histone H3]-lysine27 N-trimethyltransferase EZH1: EZH1; calmodulin-lysine N-methyltransferase: CAMKMT; [histone H3]-lysine4 N-trimethyltransferase PRDM7/9: PRDM7.
  N6,N6,N6-Trimethyl-L-lysine => (3S)-3-Hydroxy-N6,N6,N6-trimethyl-L-lysine. N6,N6,N6-Trimethyl-L-lysine + 2-Oxoglutarate + Oxygen <=> (3S)-3-Hydroxy-N6,N6,N6-trimethyl-L-lysine + Succinate + CO2 (R03451, EC 1.14.11.8). Catalysed by trimethyllysine dioxygenase: TMLHE (101094166).
  4-Trimethylammoniobutanal => 4-Trimethylammoniobutanoate. 4-Trimethylammoniobutanal + NAD+ + H2O <=> 4-Trimethylammoniobutanoate + NADH + H+ (R03283, EC 1.2.1.3, 1.2.1.47). Catalysed by aldehyde dehydrogenase (NAD+): ALDH1B1 (101081838), ALDH2 (101082267), ALDH3A2 (101096617), ALDH16A1 (101082028); aldehyde dehydrogenase family 9 member A1: ALDH9A1 (101080506); aldehyde dehydrogenase family 7 member A1: ALDH7A1.
  4-Trimethylammoniobutanoate => Carnitine. 4-Trimethylammoniobutanoate + 2-Oxoglutarate + Oxygen <=> Carnitine + Succinate + CO2 (R02397, EC 1.14.11.1). Catalysed by gamma-butyrobetaine dioxygenase: BBOX1 (101082182).

Compounds on the reference map, across all species
Acetyl-CoA; 2-Oxoglutarate; Glycine; Succinate; L-Lysine; Thiamin diphosphate; Butanoyl-CoA; Acetoacetate; 2-Oxoadipate; Acetoacetyl-CoA; L-Pipecolate; 5-Aminopentanoate; N6-(L-1,3-Dicarboxypropyl)-L-lysine; (S)-2,3,4,5-Tetrahydropyridine-2-carboxylate; Carnitine; Glutarate; Glutaryl-CoA; D-Lysine; Crotonoyl-CoA; L-2-Aminoadipate; 5-Aminopentanamide; (R)-2-Hydroxyglutarate; (3S)-3,6-Diaminohexanoate; (S)-3-Hydroxybutanoyl-CoA; 4-Trimethylammoniobutanal; 4-Trimethylammoniobutanoate; (3S,5S)-3,5-Diaminohexanoate; Procollagen 5-hydroxy-L-lysine; (3S)-3-Hydroxy-N6,N6,N6-trimethyl-L-lysine; Cadaverine; Protein lysine; N6-Acetyl-L-lysine; 5-Acetamidopentanoate; (S)-2-Hydroxyglutarate; 6-Amino-2-oxohexanoate; 5-Oxopentanoate; 5-Phosphooxy-L-lysine; (S)-5-Amino-3-oxohexanoic acid; N6,N6,N6-Trimethyl-L-lysine; D-Lysopine; L-2-Aminoadipate 6-semialdehyde; Delta1-Piperideine-2-carboxylate; 5-(D-Galactosyloxy)-L-lysine-procollagen; (2R,5S)-2,5-Diaminohexanoate; L-3-Aminobutyryl-CoA; Protein N6-methyl-L-lysine; Protein N6,N6-dimethyl-L-lysine; Protein N6,N6,N6-trimethyl-L-lysine; 6-Acetamido-2-oxohexanoate; 2-Amino-5-oxohexanoate; [Dihydrolipoyllysine-residue succinyltransferase] S-glutaryldihydrolipoyllysine; 5-Aminopentanal; Enzyme N6-(lipoyl)lysine; Enzyme N6-(dihydrolipoyl)lysine; L-Hydroxylysine; 4-Carboxy-1-hydroxybutyryl-ThPP

Name of this pathway: Lysine degradation - Felis catus (domestic cat)
KEGG pathway fca00310
Class: Metabolism > Amino acid metabolism

Modules complete in this genome
  Lysine degradation, lysine => saccharopine => acetoacetyl-CoA (M00032)

Related pathways
  Citrate cycle (TCA cycle); Biotin metabolism

References
  Vaz FM and Wanders RJ. Carnitine biosynthesis in mammals. Biochem J 361:417-29 (2002) doi:10.1042/bj3610417
  Large PJ and Robertson A. The route of lysine breakdown in Candida tropicalis. FEMS Microbiol Lett 66:209-13 (1991) PMID:1682209
